Gut microbiome atlas model msp_0130: Histidine metabolism
Organism: Candidatus Gastranaerophilales bacterium x14 (metagenomic species pangenome msp_0130)
5 reactions.
The model file names no subsystems; reactions are grouped by the subsystem or pathway that their identifiers have in BiGG, VMH, KEGG or MetaCyc, so a group may be only a fragment of its pathway.

1. L-Histidine:beta-alanine ligase (AMP-forming), EC 6.3.2.11
   ATP + beta-Alanine + L-Histidine → PPi + AMP + Carnosine  (cytosol)

2. L-Histidinol-phosphate phosphohydrolase, EC 3.1.3.15
   H2O + L-histidinol-phosphate → Phosphate + H+ + L-Histidinol  (cytosol)

3. N(pai)-Methyl-L-histidine:beta-alanine ligase (AMP-forming), EC 3.4.13.20, 6.3.2.11
   ATP + beta-Alanine + 1-Methylhistidine → PPi + AMP + Anserine  (cytosol)

4. Imidazole acetaldehyde:NAD+ oxidoreductase, EC 1.2.1.3
   H2O + NAD + Imidazole acetaldehyde → NADH + 2 H+ + 4-Imidazoleacetate  (cytosol)

5. Imidazole-glycerol-3-phosphate synthase, EC 2.4.2.-, 4.1.3.-, 4.3.2.10
   L-Glutamine + phosphoribulosylformimino-AICAR-phosphate → L-Glutamate + H+ + D-erythro-imidazol-glycerol-phosphate + AICAR  (cytosol)